A KEGG organism pathway
Organism: Candidatus Kuenenia stuttgartensis (Prokaryotes > Bacteria > Planctomycetota > Kuenenia)
The steps and any description are KEGG's general ones. This genome's genes are matched to them by orthology.
Only part of this genome's gene assignments is listed here.

Interactions and regulation (reference wiring, genes placed by orthology)
Orthophosphate is linked to phoR (relation type not given).
phoR activates phoB_2/KSMBR1_2924 [phoB1] by phosphorylation.
Oxygen is linked to fixL_1 (relation type not given).
The complex of cheA + mcp + cheW activates atoC_6/cheY_6/cheY_7, cheB/KSMBR1_1353 [cheBR] and cheV by phosphorylation.
cheB/KSMBR1_1353 [cheBR] inhibits mcp by demethylation.
cheR/KSMBR1_1353 [cheBR] activates mcp by methylation.
KSMBR1_2528 [kinE] activates spo0F by phosphorylation.

Genes
nrxA (KSMBR1_1455): nitrite oxidoreductase subunit A [K00370; EC 1.7.5.1, 1.7.99.-]
nrxB (KSMBR1_1458): nitrite oxidoreductase subunit B [K00371; EC 1.7.5.1, 1.7.99.-]
fixP (KSMBR1_2140): cytochrome c oxidase cbb3-type subunit III [K00406]
cydA (KSMBR1_1467): hypothetical protein [K00425; EC 7.1.1.7]
cheR (KSMBR1_2988): hypothetical protein [K00575; EC 2.1.1.80]
wecB (KSMBR1_1012): strongly similar to UDP-N-acetylglucosamine 2-epimerase [K01791; EC 5.1.3.14]
glnA_1 (KSMBR1_0034): strongly similar to glutamate-ammonia ligase type III [K01915; EC 6.3.1.2]
glnA_2 (KSMBR1_0678): strongly similar to glutamate-ammonia ligase GlnA [K01915; EC 6.3.1.2]
KSMBR1_3220: hypothetical protein [K01991]
pstS (KSMBR1_0724): phosphate transport system substrate-binding protein [K02040]
dnaA_1 (KSMBR1_2151): chromosomal replication initiator protein [K02313]
dnaA_2 (KSMBR1_3592): chromosomal replication initiator protein [K02313]
dnaA_3 (KSMBR1_4093): chromosomal replication initiator protein [K02313]
fliA_1 (KSMBR1_0560): RNA polymerase sigma factor FliA [K02405]
spo0F (KSMBR1_3296): two-component system, response regulator, stage 0 sporulation protein F [K02490]
motA (KSMBR1_0367): chemotaxis protein MotA [K02556]
rpoN (KSMBR1_0181): RNA polymerase sigma-54 factor [K03092]
mcp (KSMBR1_2984): strongly similar to Methyl-accepting chemotaxis protein [K03406]
cheA (KSMBR1_2982): hypothetical protein [K03407; EC 2.7.13.3]
cheW (KSMBR1_2983): purine-binding chemotaxis protein CheW [K03408]
cheW (KSMBR1_3517): purine-binding chemotaxis protein CheW [K03408]
cheB (KSMBR1_2989): strongly similar to chemotaxis response regulator protein (glutamate methylesterase) [K03412; EC 3.1.1.61, 3.5.1.44]
atoC_6 (KSMBR1_1904): two-component system, chemotaxis family, chemotaxis protein CheY [K03413]
cheY_6 (KSMBR1_2979): two-component system, chemotaxis family, chemotaxis protein CheY [K03413]
cheY_7 (KSMBR1_2987): two-component system, chemotaxis family, chemotaxis protein CheY [K03413]
cheV (KSMBR1_1317): hypothetical protein [K03415]
KSMBR1_0627: Carbon storage regulator homolog [K03563]
nrp_1 (KSMBR1_2628): nitrogen regulatory protein P-II 1 [K04751]
nrp_2 (KSMBR1_2631): nitrogen regulatory protein P-II 1 [K04751]
nrp_3 (KSMBR1_3717): nitrogen regulatory protein P-II 1 [K04751]
nrp_4 (KSMBR1_3718): nitrogen regulatory protein P-II 1 [K04751]
degP_1 (KSMBR1_0615): hypothetical protein [K04771; EC 3.4.21.107]
degP_2 (KSMBR1_0728): hypothetical protein [K04771; EC 3.4.21.107]
hhoA (KSMBR1_1261): Putative serine protease HhoA precursor [K04771; EC 3.4.21.107]
htrA_2 (KSMBR1_1758): hypothetical protein [K04771; EC 3.4.21.107]
KSMBR1_2423: hypothetical protein [K04771; EC 3.4.21.107]
KSMBR1_4024: hypothetical protein [K04771; EC 3.4.21.107]
htrA_4 (KSMBR1_4080): hypothetical protein [K04771; EC 3.4.21.107]
phoR (KSMBR1_1726): hypothetical protein [K07636; EC 2.7.13.3]
fixL_1 (KSMBR1_1259): hypothetical protein [K07651; EC 2.7.13.3]
phoB_2 (KSMBR1_1727): two-component system, OmpR family, alkaline phosphatase synthesis response regulator PhoP [K07658]
KSMBR1_2924: two-component system, OmpR family, alkaline phosphatase synthesis response regulator PhoP [K07658]
atoC_2 (KSMBR1_1077): two-component system, NtrC family, response regulator AtoC [K07714]
ntrC_1 (KSMBR1_1138): two-component system, NtrC family, response regulator AtoC [K07714]
atoC_3 (KSMBR1_1149): two-component system, NtrC family, response regulator AtoC [K07714]
KSMBR1_2529: two-component system, NtrC family, response regulator AtoC [K07714]
hydG_atoC (KSMBR1_3599): two-component system, NtrC family, response regulator AtoC [K07714]
atoC_1 (KSMBR1_0301): two-component system, NtrC family, response regulator GlrR [K07715]
czcA_1 (KSMBR1_0320): copper/silver efflux system protein [K07787]
czcC_2 (KSMBR1_0334): outer membrane protein, copper/silver efflux system [K07796]
crp_2 (KSMBR1_2567): CRP/FNR family transcriptional regulator, cyclic AMP receptor protein [K10914]
crp_3 (KSMBR1_3223): CRP/FNR family transcriptional regulator, cyclic AMP receptor protein [K10914]
czcC_3 (KSMBR1_1191): outer membrane protein [K12340]
KSMBR1_2528: hypothetical protein [K13533; EC 2.7.13.3]
KSMBR1_1353: hypothetical protein [K13924; EC 2.1.1.80, 3.1.1.61]
ccoN (KSMBR1_2142): strongly similar to cbb3-type cytochrome c oxidase subunit 1 CcoN [K15862; EC 7.1.1.9]
KSMBR1_3068: hypothetical protein [K20974; EC 2.7.13.3]

Name of this pathway: Two-component system - Candidatus Kuenenia stuttgartensis
KEGG pathway kst02020
Class: Environmental Information Processing > Signal transduction
